Aerococcus christensenii VSI03

Carbohydrate-active enzymes of this genome, by CAZy family (locus or protein name [GenBank protein]).
Taxonomy ID: 87541
Lineage: cellular organisms; Bacteria; Bacillati; Bacillota; Bacilli; Lactobacillales; Aerococcaceae; Aerococcus
Glycoside Hydrolases (GH) in 11 proteins; GlycosylTransferases (GT) in 14 proteins; Carbohydrate Esterases (CE) in 2 proteins; Carbohydrate-Binding Modules (CBM) in 6 proteins

GH13 (3): PUW42_01890 [WEB71332.1]; PUW42_01920 [WEB71337.1]; PUW42_00380 [WEB71068.1]
GH23 (2): PUW42_04015 [WEB71718.1]; PUW42_07655 [WEB70905.1]
GH25 (1): PUW42_05530 [WEB70528.1]
GH31 (1): PUW42_04970 [WEB70420.1]
GH73 (2): PUW42_07990 [WEB70963.1]; PUW42_08155 [WEB70995.1]
GH73+CBM50+CBM50+CBM50+CBM50 (1): PUW42_01570 [WEB71268.1]
GH77 (1): PUW42_01915 (MalQ) [WEB71336.1]
GT2 (5): PUW42_06840 [WEB70753.1]; PUW42_02530 [WEB71448.1]; PUW42_06865 [WEB70758.1]; PUW42_01000 [WEB71173.1]; PUW42_06835 [WEB70752.1]
GT4 (1): PUW42_02440 [WEB71431.1]
GT28 (1): PUW42_05415 (MurG) [WEB70507.1]
GT35 (1): PUW42_01875 [WEB71329.1]
GT51 (2): PUW42_02780 [WEB71496.1]; PUW42_01535 [WEB71261.1]
GT119 (2): PUW42_05275 [WEB70479.1]; PUW42_06560 [WEB70700.1]
GT121 (1): PUW42_05040 [WEB70434.1]
GTnc (1): PUW42_06855 [WEB70756.1]
CE4 (2): PUW42_06825 [WEB70750.1]; PUW42_06860 [WEB70757.1]
CBM34 (1): PUW42_01885 (fragment) [WEB71331.1]
CBM50 (2): PUW42_06220 [WEB70635.1]; PUW42_00225 [WEB71041.1]
CBM50+CBM50 (1): PUW42_05355 [WEB70495.1]
CBM50+CBM50+CBM50 (1): PUW42_07095 [WEB70802.1]